# External stimuli response > pathogen > effector-triggered immunity (ETI) network > TNL-mediated effector-triggered immunity

Organism: Sequoiadendron giganteum
Source: MapMan bin assignment (PLAZA 5.0)

External stimuli response > pathogen > effector-triggered immunity (ETI) network > TNL-mediated effector-triggered immunity > effector receptor (NLR) (17):
SEGI_04239, SEGI_06560, SEGI_12021, SEGI_19059, SEGI_19689, SEGI_20355, SEGI_22312, SEGI_23535, SEGI_25128, SEGI_28095, SEGI_34007, SEGI_34051, SEGI_35225, SEGI_35254, SEGI_38378, SEGI_39285, SEGI_39610

External stimuli response > pathogen > effector-triggered immunity (ETI) network > TNL-mediated effector-triggered immunity > regulatory protein (ADR) (25):
SEGI_00731, SEGI_00746, SEGI_03084, SEGI_03576, SEGI_06047, SEGI_06831, SEGI_09169, SEGI_09241, SEGI_09857, SEGI_10009, SEGI_10837, SEGI_13225, SEGI_17730, SEGI_18969, SEGI_19028, SEGI_19773, SEGI_25902, SEGI_26111, SEGI_27236, SEGI_29874, SEGI_30471, SEGI_34482, SEGI_34849, SEGI_39551, SEGI_40279

Identifier: 26.9.2.1
Parent bin: External stimuli response > pathogen > effector-triggered immunity (ETI) network
Child terms with annotated genes: External stimuli response > pathogen > effector-triggered immunity (ETI) network > TNL-mediated effector-triggered immunity > effector receptor (NLR) (17); External stimuli response > pathogen > effector-triggered immunity (ETI) network > TNL-mediated effector-triggered immunity > regulatory protein (ADR) (25)
